Pathway: Citrate cycle (TCA cycle) - Pseudosulfitobacter sp. DSM 107133
KEGG pathway psdm00020
Organism: Pseudosulfitobacter sp. DSM 107133
Projected from a reference pathway through KEGG orthologs, so not all of it need apply to this organism.
Only part of this genome's gene assignments is listed here.
Class: Metabolism > Carbohydrate metabolism

[Citrate cycle, first carbon oxidation, oxaloacetate => 2-oxoglutarate (module M00010, complete in this genome)]
Step 1: Oxaloacetate + Acetyl-CoA <=> Citrate. Reaction R00351.
Step 2: Citrate <=> Isocitrate. Reaction R01325 then R01900 or R01324.
Step 3: Isocitrate => 2-Oxoglutarate. Isocitrate + NADP+ <=> Oxalosuccinate + NADPH + H+ (R01899, EC 1.1.1.42). Catalysed by isocitrate dehydrogenase: icd_2 (DSM107133_02084). Then: Oxalosuccinate <=> 2-Oxoglutarate + CO2 (R00268, EC 1.1.1.42). Catalysed by isocitrate dehydrogenase: icd_2. Alternatively: Isocitrate + NADP+ <=> 2-Oxoglutarate + CO2 + NADPH + H+ (R00267, EC 1.1.1.42). Catalysed by isocitrate dehydrogenase: icd_2.

[Further reactions]
  2-Oxoglutarate + Thiamin diphosphate => 3-Carboxy-1-hydroxypropyl-ThPP. 2-Oxoglutarate + Thiamin diphosphate <=> 3-Carboxy-1-hydroxypropyl-ThPP + CO2 (R00621, EC 1.2.4.2). Catalysed by 2-oxoglutarate dehydrogenase E1 component: sucA (DSM107133_00752).
  3-Carboxy-1-hydroxypropyl-ThPP + Enzyme N6-(lipoyl)lysine <=> [Dihydrolipoyllysine-residue succinyltransferase] S-succinyldihydrolipoyllysine + Thiamin diphosphate (R03316, EC 1.2.4.2). Catalysed by 2-oxoglutarate dehydrogenase E1 component: sucA.
  [Dihydrolipoyllysine-residue succinyltransferase] S-succinyldihydrolipoyllysine <=> Succinyl-CoA + Enzyme N6-(dihydrolipoyl)lysine. Succinyl-CoA + Enzyme N6-(dihydrolipoyl)lysine <=> CoA + [Dihydrolipoyllysine-residue succinyltransferase] S-succinyldihydrolipoyllysine (R02570, EC 2.3.1.61). Catalysed by 2-oxoglutarate dehydrogenase E2 component (dihydrolipoamide succinyltransferase): sucB (DSM107133_00751).
  Succinyl-CoA <=> Succinate. ATP + Succinate + CoA <=> ADP + Orthophosphate + Succinyl-CoA (R00405, EC 6.2.1.5). Catalysed by succinyl-CoA synthetase alpha subunit: sucD (DSM107133_00753); succinyl-CoA synthetase beta subunit: sucC (DSM107133_00755).
  Fumarate <=> (S)-Malate. (S)-Malate <=> Fumarate + H2O (R01082, EC 4.2.1.2). Catalysed by fumarate hydratase, class II: fumC (DSM107133_01904).
  Pyruvate + Thiamin diphosphate => 2-(alpha-Hydroxyethyl)thiamine diphosphate. Pyruvate + Thiamin diphosphate <=> 2-(alpha-Hydroxyethyl)thiamine diphosphate + CO2 (R00014, EC 1.2.4.1). Catalysed by pyruvate dehydrogenase E1 component subunit beta: bfmBAB (DSM107133_01582); pyruvate dehydrogenase E1 component: aceE (DSM107133_03854).
  2-(alpha-Hydroxyethyl)thiamine diphosphate + Enzyme N6-(lipoyl)lysine <=> [Dihydrolipoyllysine-residue acetyltransferase] S-acetyldihydrolipoyllysine + Thiamin diphosphate (R03270, EC 1.2.4.1). Catalysed by pyruvate dehydrogenase E1 component subunit beta: bfmBAB; pyruvate dehydrogenase E1 component: aceE.
  Pyruvate => Oxaloacetate. ATP + Pyruvate + HCO3- <=> ADP + Orthophosphate + Oxaloacetate (R00344, EC 6.4.1.1). Catalysed by pyruvate carboxylase: cfiB_1 (DSM107133_02472), cfiB_2 (DSM107133_04156).

[Modules complete in this genome]
  Citrate cycle, first carbon oxidation, oxaloacetate => 2-oxoglutarate (M00010)
